Homologous recombination - Pseudosulfitobacter pseudonitzschiae
KEGG pathway spse03440
Organism: Pseudosulfitobacter pseudonitzschiae (Prokaryotes > Bacteria > Alphaproteobacteria > Pseudosulfitobacter)
The steps and any description are KEGG's general ones. This genome's genes are matched to them by orthology.
Class: Genetic Information Processing > Replication and repair

Homologous recombination (HR) is essential for the accurate repair of DNA double-strand breaks (DSBs), potentially lethal lesions. HR takes place in the late S-G2 phase of the cell cycle and involves the generation of a single-stranded region of DNA, followed by strand invasion, formation of a Holliday junction, DNA synthesis using the intact strand as a template, branch migration and resolution. It is investigated that RecA/Rad51 family proteins play a central role. The breast cancer susceptibility protein Brca2 and the RecQ helicase BLM (Bloom syndrome mutated) are tumor suppressors that maintain genome integrity, at least in part, through HR.

Genes:
* recJ (SULPSESMR1_02026): single-stranded-DNA-specific exonuclease RecJ [K07462; EC 3.1.-.-]
* ssb (SULPSESMR1_01720): single-stranded DNA-binding protein [K03111]
* ssb (SULPSESMR1_03674): single-stranded DNA-binding protein [K03111]
* ssb (SULPSESMR1_03792): single-stranded DNA-binding protein [K03111]
* recF (SULPSESMR1_03231): DNA replication and repair protein RecF [K03629]
* recO (SULPSESMR1_02664): DNA repair protein RecO [K03584]
* recR (SULPSESMR1_02780): recombination protein RecR [K06187]
* recA (SULPSESMR1_01580): DNA recombination/repair protein RecA [K03553]
* polA (SULPSESMR1_03312): DNA polymerase I [K02335; EC 2.7.7.7]
* ruvA (SULPSESMR1_02206): Holliday junction ATP-dependent DNA helicase RuvA [K03550]
* ruvB (SULPSESMR1_02205): Holliday junction ATP-dependent DNA helicase RuvB [K03551; EC 5.6.2.4]
* ruvC (SULPSESMR1_02207): crossover junction endodeoxyribonuclease RuvC [K01159; EC 3.1.21.10]
* recG (SULPSESMR1_01673): ATP-dependent DNA helicase RecG [K03655; EC 5.6.2.4]
* SULPSESMR1_03760: MloB [K03655; EC 5.6.2.4]
* SULPSESMR1_04578: MloB [K03655; EC 5.6.2.4]
* dnaE1 (SULPSESMR1_00319): DNA polymerase III subunit alpha [K02337; EC 2.7.7.7]
* dnaN (SULPSESMR1_03232): DNA polymerase III subunit beta [K02338; EC 2.7.7.7]
* dnaX (SULPSESMR1_02778): DNA polymerase III subunit tau [K02343; EC 2.7.7.7]
* SULPSESMR1_02972: DNA polymerase III subunit delta [K02340; EC 2.7.7.7]
* dnaX (SULPSESMR1_00884): DNA polymerase III subunit tau [K02341; EC 2.7.7.7]
* dnaQ (SULPSESMR1_03192): DNA polymerase III subunit epsilon [K02342; EC 2.7.7.7]
* SULPSESMR1_01325: DNA polymerase III subunit chi [K02339; EC 2.7.7.7]
* priA (SULPSESMR1_02213): primosomal protein N' [K04066; EC 5.6.2.4]
